One subsystem of AGORA2 Bacteroides stercoris ERR2230094, a genome-scale metabolic model of Bacteroides stercoris ERR2230094, version 2.01: 9 reactions and 7 genes.

- dCMP + H2O + H+ <=> dUMP + Ammonium in the cytosol. DCMP Deaminase (EC 3.5.4.12), encoded by ERR2230094.contigs.RAST.CDS.3016.
- dUMP + H2O => Deoxyuridine + phosphate in the cytosol. 5-Nucleotidase (dUMP) (EC 3.1.3.5, 3.1.3.89), encoded by (ERR2230094.contigs.RAST.CDS.891 or ERR2230094.contigs.RAST.CDS.2799 or ERR2230094.contigs.RAST.CDS.890) or ERR2230094.contigs.RAST.CDS.313.
- dUTP + H2O => dUMP + H+ + Diphosphate in the cytosol. DUTP Diphosphatase (EC 3.6.1.-, 3.6.1.23, 3.6.1.9), encoded by ERR2230094.contigs.RAST.CDS.3310.
- H2O + UMP => phosphate + Uridine in the cytosol. 5-Nucleotidase (UMP) (EC 3.1.3.5), encoded by ERR2230094.contigs.RAST.CDS.2799 or ERR2230094.contigs.RAST.CDS.891 or ERR2230094.contigs.RAST.CDS.890.
- dCMP + H2O => Deoxycytidine + phosphate in the cytosol. 5-Nucleotidase (dCMP) (EC 3.1.3.5, 3.1.3.89), encoded by ERR2230094.contigs.RAST.CDS.890 or ERR2230094.contigs.RAST.CDS.891 or ERR2230094.contigs.RAST.CDS.2799.
- Deoxycytidine + H2O + H+ => Deoxyuridine + Ammonium in the cytosol. Deoxycytidine Deaminase (EC 3.5.4.5), encoded by ERR2230094.contigs.RAST.CDS.771.
- CMP + H2O => Cytidine + phosphate in the cytosol. 5-Nucleotidase (CMP) (EC 3.1.3.5, 3.1.3.91), encoded by ERR2230094.contigs.RAST.CDS.890 or ERR2230094.contigs.RAST.CDS.2799 or ERR2230094.contigs.RAST.CDS.891.
- Cytidine + H2O + H+ => Ammonium + Uridine in the cytosol. Cytidine Deaminase (EC 3.5.4.5), encoded by ERR2230094.contigs.RAST.CDS.771.
- dTMP + H2O => phosphate + Thymidine in the cytosol. 5-Nucleotidase (dTMP) (EC 3.1.3.35, 3.1.3.5, 3.1.3.89), encoded by ERR2230094.contigs.RAST.CDS.891 or ERR2230094.contigs.RAST.CDS.2799 or ERR2230094.contigs.RAST.CDS.890.

Genes: ERR2230094.contigs.RAST.CDS.771, ERR2230094.contigs.RAST.CDS.3016, ERR2230094.contigs.RAST.CDS.3310, ERR2230094.contigs.RAST.CDS.891, ERR2230094.contigs.RAST.CDS.2799, ERR2230094.contigs.RAST.CDS.890, ERR2230094.contigs.RAST.CDS.313

Subsystem: Pyrimidine catabolism